L-methionine biosynthesis via de novo pathway in Allocoleopsis franciscana PCC 7113

Class: Amino-acid biosynthesis. Proteins placed by automatic annotation (unreviewed entries).

Sub-pathway: L-homoserine from L-aspartate
Step 1 of 3: aspartate kinase (EC 2.7.2.4). Genes: Mic7113_1094 (K9WBV1)
  L-aspartate + ATP = 4-phospho-L-aspartate + ADP [RHEA:23776]
Step 2 of 3: aspartate-semialdehyde dehydrogenase (EC 1.2.1.11). Genes: asd (Mic7113_4308, K9WJL0)
  L-aspartate 4-semialdehyde + phosphate + NADP(+) = 4-phospho-L-aspartate + NADPH + H(+) [RHEA:24284]
Step 3 of 3: homoserine dehydrogenase (EC 1.1.1.3). Genes: Mic7113_4904 (K9WK76)
  L-homoserine + NADP(+) = L-aspartate 4-semialdehyde + NADPH + H(+) [RHEA:15761]

Sub-pathway: L-methionine from L-homocysteine (MetE route)
Step 1 of 1: 5-methyltetrahydropteroyltriglutamate--homocysteine S-methyltransferase (EC 2.1.1.14). Genes: metE (Mic7113_3116, K9WGE6)
  5-methyltetrahydropteroyltri-L-glutamate + L-homocysteine = tetrahydropteroyltri-L-glutamate + L-methionine [RHEA:21196]

Sub-pathway: L-methionine from L-homocysteine (MetH route)
Step 1 of 1: methionine synthase (EC 2.1.1.13). Genes: Mic7113_2842 (K9WEK1)
  (6S)-5-methyl-5,6,7,8-tetrahydrofolate + L-homocysteine = (6S)-5,6,7,8-tetrahydrofolate + L-methionine [RHEA:11172]
